Bacillus sp. SB49

Carbohydrate-active enzymes of this genome, by CAZy family (locus or protein name [GenBank protein]).
Taxonomy ID: 1071080
Lineage: cellular organisms; Bacteria; Bacillati; Bacillota; Bacilli; Caryophanales; Bacillaceae; Bacillus; unclassified Bacillus (in: firmicutes)
Glycoside Hydrolases (GH) in 33 proteins; GlycosylTransferases (GT) in 27 proteins; Carbohydrate Esterases (CE) in 4 proteins; Carbohydrate-Binding Modules (CBM) in 11 proteins

GH1
  M662_07720 (AscB) [QHT46382.1]
  M662_11140 [QHT47022.1]
GH2
  M662_02870 [QHT45497.1]
GH3
  M662_16220 [QHT47961.1]
  M662_03915 [QHT45689.1]
  M662_02640 (BglX) [QHT48581.1]
GH4
  M662_03750 [QHT45657.1]
GH13
  M662_14795 [QHT47695.1]
  M662_05725 [QHT46010.1]
  M662_18080 (TreC) [QHT48309.1]
  M662_17670 [QHT48233.1]
GH23
  M662_01955 [QHT48567.1]
  M662_18775 [QHT48444.1]
  M662_01645 [QHT45291.1]
GH31
  M662_16415 [QHT47997.1]
  M662_15510 [QHT47830.1]
GH32
  M662_17840 [QHT48261.1]
  M662_07550 [QHT46354.1]
  M662_03455 [QHT45603.1]
  M662_16280 [QHT47973.1]
GH32+CBM38+CBM38+GH32+CBM38
  M662_07560 [QHT46356.1]
GH35
  M662_02875 [QHT45498.1]
GH36
  M662_16950 [QHT48095.1]
GH42
  M662_16925 [QHT48090.1]
GH68
  M662_03450 [QHT48593.1]
  M662_01650 [QHT45292.1]
  M662_01655 [QHT45293.1]
GH94
  M662_02635 [QHT45453.1]
GH126
  M662_15170 [QHT47766.1]
GH171
  M662_03920 [QHT45690.1]
GT2
  M662_08140 [QHT46461.1]
  M662_18210 [QHT48335.1]
  M662_11060 [QHT47006.1]
  M662_15165 [QHT47765.1]
  M662_16575 [QHT48025.1]
GT4
  M662_16565 [QHT48024.1]
  M662_10220 (BshA) [QHT46850.1]
  M662_09850 [QHT46781.1]
  M662_16715 [QHT48050.1]
GT5
  M662_18605 (GlgA) [QHT48412.1]
GT26
  M662_16750 [QHT48057.1]
GT28
  M662_05140 [QHT45900.1]
GT35
  M662_18600 [QHT48768.1]
GT51
  M662_05565 [QHT48618.1]
  M662_10155 [QHT46838.1]
  M662_13375 [QHT47436.1]
  M662_17505 [QHT48201.1]
GT101
  M662_16560 [QHT48023.1]
GT107
  M662_16645 [QHT48752.1]
GT107+GT107+GT107
  M662_16650 [QHT48039.1]
GT119
  M662_01265 [QHT45219.1]
  M662_08695 (SpovE) [QHT46565.1]
  M662_10950 [QHT46985.1]
  M662_02670 (FtsW) [QHT45459.1]
  M662_02680 [QHT45461.1]
GT121
  M662_16720 [QHT48051.1]
GTnc
  M662_03045 (PseG) [QHT45531.1]
CE4
  M662_01150 (PdaB) [QHT45209.1]
  M662_04370 (PdaA) [QHT45774.1]
  M662_09435 [QHT46703.1]
CE9
  M662_10755 (NagA) [QHT46948.1]
CBM34+GH13
  M662_18595 [QHT48411.1]
CBM48+GH13
  M662_18620 (GlgB) [QHT48415.1]
CBM50
  M662_12555 (SafA) [QHT47283.1]
  M662_01390 [QHT45244.1]
  M662_04410 [QHT45782.1]
CBM50+CBM50
  M662_01610 [QHT45287.1]
  M662_04680 [QHT45833.1]
  M662_09895 [QHT46789.1]
CBM50+CBM50+CBM50
  M662_04820 [QHT45859.1]
CBM50+CBM50+GH18
  M662_00370 [QHT45079.1]